# Monobactam biosynthesis - Flavobacterium sediminis
KEGG pathway fse00261
Organism: Flavobacterium sediminis (Prokaryotes > Bacteria > Bacteroidota > Flavobacterium)
The steps and any description are KEGG's general ones. This genome's genes are matched to them by orthology.
Only part of this genome's gene assignments is listed here.
Class: Metabolism > Biosynthesis of other secondary metabolites

[Reactions]
* L-Aspartate => 4-Phospho-L-aspartate. ATP + L-Aspartate <=> ADP + 4-Phospho-L-aspartate (R00480, EC 2.7.2.4). Catalysed by aspartate kinase: DI487_05715; bifunctional aspartokinase / homoserine dehydrogenase 1: DI487_04595, DI487_14520.
* Sulfate => Adenylyl sulfate. ATP + Sulfate <=> Diphosphate + Adenylyl sulfate (R00529, EC 2.7.7.4). Catalysed by sulfate adenylyltransferase subunit 1: DI487_03720; sulfate adenylyltransferase subunit 2: DI487_03725.
* (2S,4S)-4-Hydroxy-2,3,4,5-tetrahydrodipicolinate => 2,3,4,5-Tetrahydrodipicolinate. 2,3,4,5-Tetrahydrodipicolinate + NAD+ + H2O <=> (2S,4S)-4-Hydroxy-2,3,4,5-tetrahydrodipicolinate + NADH + H+ (R04198, EC 1.17.1.8). Catalysed by 4-hydroxy-tetrahydrodipicolinate reductase: dapB (DI487_05475), dapB (DI487_11000).
* (2S,4S)-4-Hydroxy-2,3,4,5-tetrahydrodipicolinate => 2,3,4,5-Tetrahydrodipicolinate. 2,3,4,5-Tetrahydrodipicolinate + NADP+ + H2O <=> (2S,4S)-4-Hydroxy-2,3,4,5-tetrahydrodipicolinate + NADPH + H+ (R04199, EC 1.17.1.8). Catalysed by 4-hydroxy-tetrahydrodipicolinate reductase: dapB.

[Other genes on the map]
* DI487_05825: aspartate-semialdehyde dehydrogenase [K00133; EC 1.2.1.11]
